D-glycero-D-manno-heptose 7-phosphate biosynthesis in Leptospira jelokensis

Class: Carbohydrate biosynthesis. Proteins placed by automatic annotation (unreviewed entries).

Sub-pathway: D-glycero-alpha-D-manno-heptose 7-phosphate and D-glycero-beta-D-manno-heptose 7-phosphate from sedoheptulose 7-phosphate
Step 1 of 1: D-sedoheptulose-7-phosphate isomerase (EC 5.3.1.28). Genes: gmhA (EHQ62_03895, A0A4Z0ZX48), gmhA (EHQ62_00050, A0A4Z0ZYN1)
  2 D-sedoheptulose 7-phosphate = D-glycero-alpha-D-manno-heptose 7-phosphate + D-glycero-beta-D-manno-heptose 7-phosphate [RHEA:27489]
